Toluene degradation in Achromobacter ruhlandii
Subsystem of 72557.38 (emmamglass/ProbioticsAndWomensHealth), a genome-scale metabolic model of Achromobacter ruhlandii. It holds 7 reactions and 7 genes.
The model file names no subsystems; reactions are grouped by the subsystem or pathway that their identifiers have in BiGG, VMH, KEGG or MetaCyc, so a group may be only a fragment of its pathway.
The model names genes by KEGG entries, such as axn:AX27061_3047. These are probably homologs, not this organism's own genes.

1. 4-Methylmuconolactone lyase (decyclizing) (rxn03612_c), EC 5.5.1.1, 5.5.1.7
   4-Methylmuconolactone → H+ + 3-Methyl-cis,cis-muconate  (cytosol)
   Genes: axn:AX27061_3047

2. muconate cycloisomerase (rxn16091_c), EC 5.5.1.1
   3-Methyl-cis,cis-muconate + H+ ⇌ 3-Methylmuconolactone  (cytosol)
   Genes: axn:AX27061_3047

3. Benzaldehyde:NAD+ oxidoreductase (rxn19224_c), EC 1.2.1.28, 1.2.1.29
   Benzaldehyde + H2O + NAD ⇌ NADH + 2 H+ + Benzoate  (cytosol)
   Genes: psd:DSC_14830

4. 3-hydroxybenzaldehyde:NAD+ oxidoreductase (rxn07482_c), EC 1.2.1.28, 1.2.1.64
   3-Hydroxybenzaldehyde + H2O + NAD ⇌ 3-Hydroxybenzoate + NADH + 2 H+  (cytosol)
   Genes: psd:DSC_14830

5. 4-hydroxybenzaldehyde:NAD+ oxidoreductase (rxn00957_c), EC 1.2.1.28, 1.2.1.64
   p-Hydroxybenzaldehyde + H2O + NAD ⇌ NADH + 2 H+ + 4-Hydroxybenzoate  (cytosol)
   Genes: psd:DSC_14830

6. Dienelactone Hydrolase (rxn16084_c), EC 3.1.1.45
   2-Chloro-5-methyl-cis-dienelactone + H2O ⇌ 2-Chloro-5-methylmaleylacetate + H+  (cytosol)
   Genes: rta:Rta_03090 or adt:APT56_07970 or adt:APT56_03105 or adt:APT56_22855 or llu:AKJ09_01258

7. Dienelactone Hydrolase (rxn16082_c), EC 3.1.1.45
   3-Chloro-2-methylmaleylacetate + H+ → 3-Chloro-2-methyldienelactone + H2O  (cytosol)
   Genes: rta:Rta_03090 or adt:APT56_07970 or adt:APT56_03105 or adt:APT56_22855 or llu:AKJ09_01258